Peptidoglycan biosynthesis in Pseudoscardovia radai

Class: Cell wall biogenesis. Proteins placed by automatic annotation (unreviewed entries).

Member: D-alanine--D-alanine ligase (EC 6.3.2.4). Genes: ddl (PSRA_0559, A0A261EZS7)
  2 D-alanine + ATP = D-alanyl-D-alanine + ADP + phosphate + H(+) [RHEA:11224]
Member: UDP-N-acetylmuramate dehydrogenase (EC 1.3.1.98). Genes: murB (PSRA_0255, A0A261F0D4)
  UDP-N-acetyl-alpha-D-muramate + NADP(+) = UDP-N-acetyl-3-O-(1-carboxyvinyl)-alpha-D-glucosamine + NADPH + H(+) [RHEA:12248]
Member: glutamate racemase (EC 5.1.1.3). Genes: murI (PSRA_0353, A0A261F0I8)
  L-glutamate = D-glutamate [RHEA:12813]
Member: UDP-N-acetylmuramoyl-L-alanine--D-glutamate ligase (EC 6.3.2.9). Genes: murD (PSRA_0854, A0A261EY45)
  UDP-N-acetyl-alpha-D-muramoyl-L-alanine + D-glutamate + ATP = UDP-N-acetyl-alpha-D-muramoyl-L-alanyl-D-glutamate + ADP + phosphate + H(+) [RHEA:16429]
Member: UDP-N-acetylglucosamine 1-carboxyvinyltransferase (EC 2.5.1.7). Genes: murA (PSRA_0556, A0A261EZU5)
  phosphoenolpyruvate + UDP-N-acetyl-alpha-D-glucosamine = UDP-N-acetyl-3-O-(1-carboxyvinyl)-alpha-D-glucosamine + phosphate [RHEA:18681]
Member: UDP-N-acetylmuramate--L-alanine ligase (EC 6.3.2.8). Genes: murC (PSRA_0851, A0A261EY37)
  UDP-N-acetyl-alpha-D-muramate + L-alanine + ATP = UDP-N-acetyl-alpha-D-muramoyl-L-alanine + ADP + phosphate + H(+) [RHEA:23372]
Member: UDP-N-acetylmuramoyl-tripeptide--D-alanyl-D-alanine ligase (EC 6.3.2.10). Genes: murF (PSRA_0856, A0A261EYN6)
  D-alanyl-D-alanine + UDP-N-acetyl-alpha-D-muramoyl-L-alanyl-gamma-D-glutamyl-meso-2,6-diaminopimelate + ATP = UDP-N-acetyl-alpha-D-muramoyl-L-alanyl-gamma-D-glutamyl-meso-2,6-diaminopimeloyl-D-alanyl-D-alanine + ADP + phosphate + H(+) [RHEA:28374]
Member: phospho-N-acetylmuramoyl-pentapeptide-transferase (EC 2.7.8.13). Genes: mraY (PSRA_0855, A0A261EY53)
  UDP-N-acetyl-alpha-D-muramoyl-L-alanyl-gamma-D-glutamyl-meso-2,6-diaminopimeloyl-D-alanyl-D-alanine + di-trans,octa-cis-undecaprenyl phosphate = di-trans,octa-cis-undecaprenyl diphospho-N-acetyl-alpha-D-muramoyl-L-alanyl-D-glutamyl-meso-2,6-diaminopimeloyl-D-alanyl-D-alanine + UMP [RHEA:28386]
Member: undecaprenyldiphospho-muramoylpentapeptide beta-N-acetylglucosaminyltransferase (EC 2.4.1.227). Genes: murG (PSRA_0852, A0A261EY32)
  di-trans,octa-cis-undecaprenyl diphospho-N-acetyl-alpha-D-muramoyl-L-alanyl-D-glutamyl-meso-2,6-diaminopimeloyl-D-alanyl-D-alanine + UDP-N-acetyl-alpha-D-glucosamine = di-trans,octa-cis-undecaprenyl diphospho-[N-acetyl-alpha-D-glucosaminyl-(1->4)]-N-acetyl-alpha-D-muramoyl-L-alanyl-D-glutamyl-meso-2,6-diaminopimeloyl-D-alanyl-D-alanine + UDP + H(+) [RHEA:31227]
Member: lipid II isoglutaminyl synthase (glutamine-hydrolyzing) (EC 6.3.5.13); glutaminase (EC 3.5.1.2). Genes: gatD (PSRA_0439, A0A261EZF4)
  beta-D-GlcNAc-(1->4)-Mur2Ac(oyl-L-Ala-gamma-D-Glu-L-Lys-D-Ala-D-Ala)-di-trans,octa-cis-undecaprenyl diphosphate + L-glutamine + ATP + H2O = beta-D-GlcNAc-(1->4)-Mur2Ac(oyl-L-Ala-D-isoglutaminyl-L-Lys-D-Ala-D-Ala)-di-trans,octa-cis-undecaprenyl diphosphate + L-glutamate + ADP + phosphate + H(+) [RHEA:57928]
  L-glutamine + H2O = L-glutamate + NH4(+) [RHEA:15889]
Member: lipid II isoglutaminyl synthase (glutamine-hydrolyzing) (EC 6.3.5.13). Genes: murT (PSRA_0438, A0A261EZE2)
  beta-D-GlcNAc-(1->4)-Mur2Ac(oyl-L-Ala-gamma-D-Glu-L-Lys-D-Ala-D-Ala)-di-trans,octa-cis-undecaprenyl diphosphate + L-glutamine + ATP + H2O = beta-D-GlcNAc-(1->4)-Mur2Ac(oyl-L-Ala-D-isoglutaminyl-L-Lys-D-Ala-D-Ala)-di-trans,octa-cis-undecaprenyl diphosphate + L-glutamate + ADP + phosphate + H(+) [RHEA:57928]
  beta-D-GlcNAc-(1->4)-Mur2Ac(oyl-L-Ala-gamma-D-Glu-L-Lys-D-Ala-D-Ala)-di-trans,octa-cis-undecaprenyl diphosphate + ATP = beta-D-GlcNAc-(1->4)-Mur2Ac(oyl-L-Ala-gamma-D-O-P-Glu-L-Lys-D-Ala-D-Ala)-di-trans,octa-cis-undecaprenyl diphosphate + ADP [RHEA:59488]
  beta-D-GlcNAc-(1->4)-Mur2Ac(oyl-L-Ala-gamma-D-O-P-Glu-L-Lys-D-Ala-D-Ala)-di-trans,octa-cis-undecaprenyl diphosphate + NH4(+) = beta-D-GlcNAc-(1->4)-Mur2Ac(oyl-L-Ala-D-isoglutaminyl-L-Lys-D-Ala-D-Ala)-di-trans,octa-cis-undecaprenyl diphosphate + phosphate + H(+) [RHEA:57932]
Other members. Genes: PSRA_1099 (A0A261EX84), PSRA_0743 (A0A261EZD6), PSRA_0609 (A0A261EZX2)
